Chromatin organisation > DNA methylation > RNA-directed DNA methylation (RdDM) pathway > RNA polymerase-V auxiliary factor (KTF1/SPT5L)
Arabidopsis thaliana, MapMan bin assignment (MapMan store resource 532)

Identifier: 12.5.1.4
Parent bin: Chromatin organisation > DNA methylation > RNA-directed DNA methylation (RdDM) pathway

Genes assigned to this bin (1):
- KTF1 (kow domain-containing transcription factor 1)
